Nitrate Reduction VIII (SMP0353606)

Organism: Neisseria subflava NJ9703
Category: Metabolite Pathway / Metabolic
Propagated by homology from SMP0002104

Description:
NADH dehydrogenase and nitrate reductase can form the anaerobic respiratory chain that can be used for transferring electrons from NADH to nitrate with proton-motive force across cytoplasmic membrane. In E. coli K-12, NDH-I and NDH-II is the two energy conserving NADH dehydrogenases that do not contribute to proton gradient; but both of the enzymes are involved in anaerobic nitrate respiration. NDH-I might be acted as proton pump for translocating 4H+ per NADH oxidised (2e-). In E. coli K-12, there are also two energy conserving (H+/e- = 1) nitrate reductases (nitrate reductase A (NRA) and nitrate reductase Z (NRZ)). Nitrate reductase A can express under the condition of high levels of nitrate in environment; while the expression of nitrate reductase Z doesn't depend on nitrate levels or anaerobiosis. Nitrate and hydrogen atom will be catalyzed to form nitrite and water during nitrate reduction.

Compounds and other labels in the diagram:
"a menaquinol"; "a menaquinone"; Hydrogen Ion; NAD; NADH; NAD  H+; Nitrate; Nitrite; Water